One subsystem of EMBL GEMs Chlamydia ibidis 10 1398 6, a genome-scale metabolic model of Chlamydia ibidis 10 1398 6: 3 reactions.
The model file names no subsystems; reactions are grouped by the subsystem or pathway that their identifiers have in BiGG, VMH, KEGG or MetaCyc, so a group may be only a fragment of its pathway.

- Acetyl-CoA + H2O + 2,3,4,5-Tetrahydrodipicolinate => CoA + N Acetyl L 2 amino 6 oxopimelate in the cytosol. Tetrahydrodipicolinate acetyltransferase (EC 2.3.1.-, 2.3.1.89), no gene assigned.
- L-Glutamate + N Acetyl L 2 amino 6 oxopimelate => 2-Oxoglutarate + N6 Acetyl LL 2 6 diaminopimelate in the cytosol. Acetyl L L diaminopimelate aminotransferase, no gene assigned.
- H2O + N6 Acetyl LL 2 6 diaminopimelate <=> LL-2,6-Diaminoheptanedioate + Acetate in the cytosol. N6 acetyl LL 2 6 diaminoheptanedioate amidohydrolase, no gene assigned.

Subsystem: Amino acids and related molecules